Carbohydrate metabolism > oligosaccharide metabolism > raffinose synthase
Capsicum annuum, MapMan bin assignment (PLAZA 5.0)

Identifier: 3.4.2
Parent bin: Carbohydrate metabolism > oligosaccharide metabolism

Genes assigned to this bin (2):
- CAN.G338.10
- CAN.G473.1
